One subsystem of 9940 (GEMsforTrophicLevels), a genome-scale metabolic model of Ovis aries: 19 reactions and 28 genes.

- crotonyl-CoA + H2O → (S)-3-hydroxybutyryl-CoA in the mitochondria. HMR_3164 (EC 4.2.1.17), encoded by HADHA and EHHADH and ECHS1. PMID 1735445, 8012501, 8188243, 13295248.
- (S)-3-hydroxybutyryl-CoA + NAD+ → acetoacetyl-CoA + H+ + NADH in the mitochondria. HMR_3166 (EC 1.1.1.35, 1.1.1.211), encoded by HADHA and HSD17B10 and HADH. PMID 10231530, 10329704, 1651711, 1735445, 6773478, 7150615, 8188243, 8687463, 9553139.
- acetoacetyl-CoA + CoA ⇌ 2 acetyl-CoA in the mitochondria. HMR_3885 (EC 2.3.1.9), encoded by ACAT1. PMID 10064897, 10806397, 1121274, 11330060, 15733928, 1679347, 16927236, 17236799, 1735445, 1979337, 3194209, 6131897, 6378901, 7911016, 8241273, 3709573.
- 2-amino-3-carboxymuconate semialdehyde → H+ + H2O + quinolinate in the cytosol. HMR_4250, no gene assigned.
- 3-hydroxy-L-kynurenine + H+ → 3-hydroxykynurenamine + CO2 in the cytosol. HMR_8091 (EC 4.1.1.28), encoded by DDC.
- 3-hydroxykynurenamine + O2 → 4,8-dihydroxyquinoline + H+ + H2O2 + NH3 in the cytosol. HMR_8092 (EC 1.4.3.4), encoded by MAOA or MAOB.
- H2O + indole-3-acetaldehyde + NAD+ → 2 H+ + indoleacetate + NADH in the mitochondria. HMR_8563 (EC 1.2.1.4, 1.2.1.5), encoded by ENSOARG00020002020 or ENSOARG00020002445 or ALDH7A1 or ALDH2.
- AKG + kynurenine → 4-(2-aminophenyl)-2,4-dioxobutanoate + glutamate in the cytosol. HMR_8564 (EC 2.6.1.7), encoded by ENSOARG00020002784 or ENSOARG00020002857 or ENSOARG00020003005 or ENSOARG00020003083 or KYAT3 or ENSOARG00020010640 or ENSOARG00020010854.
- 4-(2-aminophenyl)-2,4-dioxobutanoate → 4-hydroxy-2-quinolinecarboxylic acid + H2O in the cytosol. HMR_8565, no gene assigned.
- H+ + melatonin + NADPH + O2 → 6-hydroxymelatonin + H2O + NADP+ in the cytosol. HMR_8566 (EC 1.14.14.1), encoded by ENSOARG00020000596 or ENSOARG00020023790 or CYP1A1.
- H2O + melatonin ⇌ 6-hydroxymelatonin + 2 H+ in the cytosol. RE2426 (EC 3.4.21.59), no gene assigned. PMID 12044950.
- AKG + kynurenine ⇌ glutamate + H2O + 4-hydroxy-2-quinolinecarboxylic acid in the mitochondria. Kynurenine-Oxoglutarate Transaminase (EC 2.6.1.7), encoded by KYAT3 or ENSOARG00020010640 or ENSOARG00020010854. PMID 10756023.
- AKG + 3-hydroxy-L-kynurenine ⇌ glutamate + H2O + xanthurenate in the mitochondria. Kynurenine-Oxoglutarate Transaminase (EC 2.6.1.7), encoded by ENSOARG00020010640 or ENSOARG00020010854. PMID 10559215, 8908429.
- NADP+ + 5-hydroxytryptophol ⇌ H+ + NADPH + 5-hydroxyindoleacetaldehyde in the mitochondria. Alcohol Dehydrogenase (EC 1.1.1.1), encoded by ADHFE1. PMID 10336614.
- H2O + NAD+ + 5-hydroxyindoleacetaldehyde → 2 H+ + NADH + 5-hydroxyindoleacetate in the mitochondria. 5-Hydroxyindoleacetaldehyde:NAD+ Oxidoreductase, Mitochondrial (EC 1.5.1.12), encoded by ENSOARG00020002020 or ALDH4A1 or ALDH2. PMID 11306106.
- 4 H+ + 3 melatonin + 4 O2- → 3 formyl-N-acetyl-5-methoxykynurenamine + 2 H2O in the cytosol. RE2439 (EC 2.5.1.18), no gene assigned. PMID 12044950.
- GSH + 3-hydroxykynurenine-O-beta-D-glucoside ⇌ H2O + glutathionyl-3-hydroxykynurenine glucoside in the mitochondria. Glutathione Transferase (EC 2.5.1.18), encoded by GSTK1 or ENSOARG00020002129 or GSTZ1. PMID 10409626.
- H2O + melatonin ⇌ H+ + melatonin radical in the cytosol. RE2601C (EC 3.4.15.1), no gene assigned. PMID 12044950.
- melatonin radical → cyclic-3-hydroxymelatonin + H+ in the cytosol. RE2746C, no gene assigned. PMID 12044950.

Genes: HADHA, EHHADH, ECHS1, HSD17B10, HADH, ACAT1, DDC, MAOA, MAOB, ENSOARG00020002020, ENSOARG00020002445, ALDH7A1, ALDH2, ENSOARG00020002784, ENSOARG00020002857, ENSOARG00020003005, ENSOARG00020003083, KYAT3, ENSOARG00020010640, ENSOARG00020010854, ENSOARG00020000596, ENSOARG00020023790, CYP1A1, ALDH4A1, ADHFE1, GSTK1, ENSOARG00020002129, GSTZ1

Subsystem: Tryptophan metabolism